A KEGG organism pathway
Organism: Acetohalobium arabaticum (Prokaryotes > Bacteria > Clostridia > Acetohalobium)
Genes are placed on KEGG's reference pathway by orthology. The organism may not use every step.

Reactions
- UDP-alpha-D-galactose <=> UDP-glucose. UDP-glucose <=> UDP-alpha-D-galactose (R00291, EC 5.1.3.2). Catalysed by UDP-glucose 4-epimerase: Acear_2156.
- D-Tagatose 6-phosphate <=> D-Tagatose 1,6-bisphosphate. D-Tagatose 6-phosphate + ATP <=> D-Tagatose 1,6-bisphosphate + ADP (R03236, EC 2.7.1.11). Catalysed by 6-phosphofructokinase 1: Acear_1861.
- D-Tagatose 6-phosphate <=> D-Tagatose 1,6-bisphosphate. CTP + D-Tagatose 6-phosphate <=> CDP + D-Tagatose 1,6-bisphosphate (R03237, EC 2.7.1.11). Catalysed by 6-phosphofructokinase 1: Acear_1861.
- D-Tagatose 6-phosphate <=> D-Tagatose 1,6-bisphosphate. UTP + D-Tagatose 6-phosphate <=> UDP + D-Tagatose 1,6-bisphosphate (R03238, EC 2.7.1.11). Catalysed by 6-phosphofructokinase 1: Acear_1861.
- D-Tagatose 6-phosphate <=> D-Tagatose 1,6-bisphosphate. ITP + D-Tagatose 6-phosphate <=> IDP + D-Tagatose 1,6-bisphosphate (R03239, EC 2.7.1.11). Catalysed by 6-phosphofructokinase 1: Acear_1861.
- alpha-D-Glucose <=> alpha-D-Glucose 6-phosphate. ATP + alpha-D-Glucose <=> ADP + alpha-D-Glucose 6-phosphate (R01786, EC 2.7.1.2). Catalysed by glucokinase: Acear_0306.
- D-Glucose 1-phosphate <=> UDP-glucose. UTP + D-Glucose 1-phosphate <=> Diphosphate + UDP-glucose (R00289, EC 2.7.7.9). Catalysed by UTP--glucose-1-phosphate uridylyltransferase: Acear_2108.
- D-Glucose 1-phosphate <=> alpha-D-Glucose 6-phosphate (R00959, EC 5.4.2.2). Catalysed by phosphoglucomutase: Acear_2143.

Name of this pathway: Galactose metabolism - Acetohalobium arabaticum
KEGG pathway aar00052
Class: Metabolism > Carbohydrate metabolism
